Citric acid cycle in Atopobium rimae ATCC 49626
Subsystem of AGORA2 Atopobium rimae ATCC 49626, a genome-scale metabolic model of Atopobium rimae ATCC 49626, version 2.01. It holds 11 reactions and 2 genes.

1. succinate dehyrdogenase, EC 1.3.99.1
   FADH2 + Ubiquinone-8 <-> FAD + Ubiquinol-8  (cytosol)

2. fumarate reductase, EC 1.3.99.1
   Fumarate + Menaquinol 8 -> Menaquinone 8 + Succinate  (cytosol)

3. succinate dehydrogenase, EC 1.3.5.2
   FAD + Succinate <-> FADH2 + Fumarate  (cytosol)

4. fumarate reductase, EC 1.3.99.1
   2-Demethylmenaquinol 8 + Fumarate -> 2-Demethylmenaquinone 8 + Succinate  (cytosol)

5. succinate dehydrogenase (irreversible), EC 1.3.5.2
   Ubiquinone-8 + Succinate -> Fumarate + Ubiquinol-8  (cytosol)

6. fumarate reductase, EC 1.3.99.1
   Fumarate + Ubiquinol-8 -> Ubiquinone-8 + Succinate  (cytosol)

7. Fumarase, EC 4.2.1.2
   Fumarate + H2O <-> L-malate  (cytosol)

8. Malate Dehydrogenase, EC 1.1.1.299, 1.1.1.37
   L-malate + NAD+ <-> H+ + NADH + Oxaloacetate  (cytosol)

9. ITP oxaloacetate carboxy lyase adding ITP phosphoenolpyruvate forming, irreversible
   ITP(3-) + Oxaloacetate -> CO2 + IDP(3-) + Phosphoenolpyruvate  (cytosol)
   Genes: g.2245.peg.15

10. phosphoenolpyruvate carboxykinase, EC 4.1.1.49
   ATP + Oxaloacetate -> ADP + CO2 + Phosphoenolpyruvate  (cytosol)

11. malic enzyme (NAD), EC 1.1.1.38
   L-malate + NAD+ -> CO2 + NADH + Pyruvate  (cytosol)
   Genes: g.2245.peg.167